PLANT-PATHOGEN_INTERACTION
Gossypium arboreum, PlantGSEA

ko04626 Plant-pathogen interaction

Genes (141):
Cotton_A_25487, Cotton_A_04955, Cotton_A_12239, Cotton_A_09731, Cotton_A_39976, Cotton_A_31216, Cotton_A_04255, Cotton_A_39981, Cotton_A_12237, Cotton_A_31597, Cotton_A_29841, Cotton_A_23446, Cotton_A_02412, Cotton_A_25786, Cotton_A_08363, Cotton_A_08792, Cotton_A_03631, Cotton_A_40106, Cotton_A_04790, Cotton_A_07630, Cotton_A_07974, Cotton_A_20219, Cotton_A_10433, Cotton_A_27334, Cotton_A_28468,
Cotton_A_19365, Cotton_A_34316, Cotton_A_17091, Cotton_A_21596, Cotton_A_18772, Cotton_A_19137, Cotton_A_39947, Cotton_A_15220, Cotton_A_36388, Cotton_A_03493, Cotton_A_23725, Cotton_A_00041, Cotton_A_01912, Cotton_A_25919, Cotton_A_01559, Cotton_A_09073, Cotton_A_40722, Cotton_A_16634, Cotton_A_29781, Cotton_A_21989, Cotton_A_30001, Cotton_A_05095, Cotton_A_00840, Cotton_A_01782, Cotton_A_33650,
Cotton_A_11595, Cotton_A_24177, Cotton_A_35710, Cotton_A_30305, Cotton_A_00075, Cotton_A_33534, Cotton_A_37077, Cotton_A_01926, Cotton_A_09239, Cotton_A_17593, Cotton_A_23177, Cotton_A_32650, Cotton_A_07096, Cotton_A_25635, Cotton_A_07927, Cotton_A_03426, Cotton_A_21665, Cotton_A_21959, Cotton_A_20526, Cotton_A_17778, Cotton_A_23073, Cotton_A_08191, Cotton_A_15366, Cotton_A_13752, Cotton_A_21155,
Cotton_A_12512, Cotton_A_37709, Cotton_A_04174, Cotton_A_12282, Cotton_A_16216, Cotton_A_12511, Cotton_A_32432, Cotton_A_16482, Cotton_A_24847, Cotton_A_01690, Cotton_A_28267, Cotton_A_14232, Cotton_A_07432, Cotton_A_20363, Cotton_A_29320, Cotton_A_01884, Cotton_A_27511, Cotton_A_18224, Cotton_A_04013, Cotton_A_33135, Cotton_A_22911, Cotton_A_34260, Cotton_A_05577, Cotton_A_34476, Cotton_A_30755,
Cotton_A_37941, Cotton_A_00463, Cotton_A_19925, Cotton_A_38536, Cotton_A_15551, Cotton_A_05234, Cotton_A_34796, Cotton_A_09202, Cotton_A_36453, Cotton_A_16130, Cotton_A_29835, Cotton_A_14155, Cotton_A_08464, Cotton_A_09350, Cotton_A_01434, Cotton_A_40109, Cotton_A_11800, Cotton_A_35064, Cotton_A_15069, Cotton_A_05659, Cotton_A_32721, Cotton_A_15175, Cotton_A_32963, Cotton_A_07607, Cotton_A_13101,
Cotton_A_06884, Cotton_A_11979, Cotton_A_02586, Cotton_A_31263, Cotton_A_17347, Cotton_A_00040, Cotton_A_11040, Cotton_A_39791, Cotton_A_07814, Cotton_A_07944, Cotton_A_28307, Cotton_A_01232, Cotton_A_01819, Cotton_A_18598, Cotton_A_29288, Cotton_A_18055
